Regulon: SapurV1A.0787s0040 targets
Species: Salix purpurea
Database: PlantRegMap
Method: promoter motif matches that lie in conserved elements or pass the FunTFBS conservation filter

Targets with a functional binding site (FunTFBS) (228):
SapurV1A.0943s0050, SapurV1A.0650s0090, SapurV1A.2080s0020, SapurV1A.2136s0020, SapurV1A.0019s0030, SapurV1A.0013s0240, SapurV1A.0343s0070, SapurV1A.0623s0060, SapurV1A.0041s0050, SapurV1A.2445s0010, SapurV1A.0137s0190, SapurV1A.2473s0010, SapurV1A.0899s0170, SapurV1A.0141s0020, SapurV1A.3180s0010, SapurV1A.0761s0090, SapurV1A.1094s0050, SapurV1A.1231s0030, SapurV1A.0057s0260, SapurV1A.0054s0330, SapurV1A.1626s0020, SapurV1A.1676s0040, SapurV1A.0415s0220, SapurV1A.0098s0110, SapurV1A.0017s0710,
SapurV1A.0802s0250, SapurV1A.0150s0230, SapurV1A.1483s0040, SapurV1A.0059s0460, SapurV1A.0803s0040, SapurV1A.0104s0150, SapurV1A.2273s0050, SapurV1A.0024s0790, SapurV1A.0013s0160, SapurV1A.0280s0190, SapurV1A.2400s0020, SapurV1A.2273s0040, SapurV1A.0211s0010, SapurV1A.0075s0140, SapurV1A.0011s0050, SapurV1A.0497s0100, SapurV1A.0010s0820, SapurV1A.0768s0100, SapurV1A.0379s0020, SapurV1A.0383s0070, SapurV1A.0045s0110, SapurV1A.0837s0040, SapurV1A.0356s0260, SapurV1A.1959s0020, SapurV1A.0057s0580,
SapurV1A.0657s0150, SapurV1A.2407s0010, SapurV1A.0499s0150, SapurV1A.0389s0150, SapurV1A.1044s0210, SapurV1A.0196s0310, SapurV1A.0920s0100, SapurV1A.0203s0040, SapurV1A.0165s0140, SapurV1A.1310s0060, SapurV1A.1038s0070, SapurV1A.0083s0280, SapurV1A.0230s0230, SapurV1A.0450s0190, SapurV1A.0173s0010, SapurV1A.0507s0020, SapurV1A.0968s0020, SapurV1A.0792s0010, SapurV1A.2108s0020, SapurV1A.1617s0060, SapurV1A.1231s0040, SapurV1A.0220s0490, SapurV1A.0098s0100, SapurV1A.1719s0040, SapurV1A.1884s0020,
SapurV1A.0020s0660, SapurV1A.0064s0200, SapurV1A.0401s0060, SapurV1A.0283s0340, SapurV1A.3719s0030, SapurV1A.0007s0910, SapurV1A.0553s0110, SapurV1A.0434s0030, SapurV1A.1152s0030, SapurV1A.2595s0030, SapurV1A.3440s0020, SapurV1A.0274s0090, SapurV1A.2897s0020, SapurV1A.0607s0220, SapurV1A.1630s0010, SapurV1A.0711s0110, SapurV1A.5067s0010, SapurV1A.0554s0060, SapurV1A.0176s0310, SapurV1A.1135s0090, SapurV1A.0249s0230, SapurV1A.2600s0030, SapurV1A.0961s0140, SapurV1A.3584s0010, SapurV1A.0647s0150,
SapurV1A.1464s0060, SapurV1A.0067s0070, SapurV1A.0943s0060, SapurV1A.1229s0060, SapurV1A.0368s0330, SapurV1A.0910s0030, SapurV1A.1249s0090, SapurV1A.0225s0040, SapurV1A.0177s0230, SapurV1A.0349s0110, SapurV1A.0711s0070, SapurV1A.0660s0040, SapurV1A.0201s0240, SapurV1A.0668s0180, SapurV1A.0896s0090, SapurV1A.0077s0100, SapurV1A.0523s0070, SapurV1A.2403s0010, SapurV1A.0541s0050, SapurV1A.0084s0420, SapurV1A.0087s0300, SapurV1A.0400s0260, SapurV1A.0235s0110, SapurV1A.0047s0410, SapurV1A.0081s0660,
SapurV1A.0501s0060, SapurV1A.0102s0280, SapurV1A.0033s0010, SapurV1A.0280s0010, SapurV1A.0311s0150, SapurV1A.0013s1010, SapurV1A.0950s0040, SapurV1A.0447s0150, SapurV1A.1458s0030, SapurV1A.0189s0260, SapurV1A.0230s0340, SapurV1A.4008s0010, SapurV1A.1138s0020, SapurV1A.0808s0220, SapurV1A.0921s0110, SapurV1A.0394s0120, SapurV1A.0420s0020, SapurV1A.0004s1300, SapurV1A.1289s0030, SapurV1A.0230s0240, SapurV1A.0459s0120, SapurV1A.0083s0060, SapurV1A.0756s0050, SapurV1A.0122s0440, SapurV1A.0311s0220,
SapurV1A.0972s0010, SapurV1A.0346s0020, SapurV1A.1118s0140, SapurV1A.0048s0010, SapurV1A.0422s0150, SapurV1A.0123s0220, SapurV1A.1243s0060, SapurV1A.0013s0990, SapurV1A.0471s0040, SapurV1A.1028s0030, SapurV1A.0400s0270, SapurV1A.3506s0010, SapurV1A.0637s0140, SapurV1A.0218s0010, SapurV1A.0700s0110, SapurV1A.1230s0010, SapurV1A.1220s0070, SapurV1A.0047s0260, SapurV1A.1977s0010, SapurV1A.0023s0820, SapurV1A.1009s0090, SapurV1A.1116s0060, SapurV1A.0035s0780, SapurV1A.0427s0080, SapurV1A.2925s0010,
SapurV1A.2097s0020, SapurV1A.0011s0800, SapurV1A.0199s0090, SapurV1A.0957s0070, SapurV1A.0285s0230, SapurV1A.0177s0360, SapurV1A.0271s0180, SapurV1A.0762s0090, SapurV1A.0878s0100, SapurV1A.3598s0010, SapurV1A.0539s0220, SapurV1A.0356s0090, SapurV1A.0603s0120, SapurV1A.0093s0650, SapurV1A.1568s0020, SapurV1A.2555s0020, SapurV1A.0113s0110, SapurV1A.0057s0250, SapurV1A.0141s0300, SapurV1A.0371s0370, SapurV1A.0417s0250, SapurV1A.0163s0490, SapurV1A.0074s0160, SapurV1A.1368s0040, SapurV1A.0708s0160,
SapurV1A.0166s0340, SapurV1A.0104s0100, SapurV1A.1133s0050, SapurV1A.0264s0330, SapurV1A.2600s0020, SapurV1A.0522s0100, SapurV1A.0226s0360, SapurV1A.0339s0150, SapurV1A.0033s0160, SapurV1A.0174s0240, SapurV1A.2376s0020, SapurV1A.0057s0300, SapurV1A.0915s0090, SapurV1A.0025s0340, SapurV1A.0098s0520, SapurV1A.0174s0250, SapurV1A.0494s0160, SapurV1A.2754s0010, SapurV1A.0039s0190, SapurV1A.0452s0180, SapurV1A.1217s0030, SapurV1A.1662s0010, SapurV1A.0214s0220, SapurV1A.1633s0030, SapurV1A.0051s0270,
SapurV1A.3081s0020, SapurV1A.0007s0600, SapurV1A.0052s0080

Targets with a motif in a conserved element (423):
SapurV1A.0001s0110, SapurV1A.0001s0390, SapurV1A.0001s0830, SapurV1A.0001s1500, SapurV1A.0001s1610, SapurV1A.0001s1950, SapurV1A.0001s2590, SapurV1A.0003s0450, SapurV1A.0003s0500, SapurV1A.0003s0870, SapurV1A.0003s0940, SapurV1A.0003s0950, SapurV1A.0005s0690, SapurV1A.0005s1230, SapurV1A.0006s0330, SapurV1A.0006s0830, SapurV1A.0006s0850, SapurV1A.0006s0860, SapurV1A.0006s1240, SapurV1A.0007s0350, SapurV1A.0007s0750, SapurV1A.0007s0940, SapurV1A.0009s0210, SapurV1A.0009s0520, SapurV1A.0009s0970,
SapurV1A.0009s1180, SapurV1A.0010s0590, SapurV1A.0010s0600, SapurV1A.0010s0660, SapurV1A.0013s0450, SapurV1A.0014s0770, SapurV1A.0016s0670, SapurV1A.0016s0770, SapurV1A.0016s0900, SapurV1A.0017s0330, SapurV1A.0018s0200, SapurV1A.0020s0700, SapurV1A.0021s0410, SapurV1A.0022s0640, SapurV1A.0027s0660, SapurV1A.0028s0510, SapurV1A.0029s0260, SapurV1A.0030s0250, SapurV1A.0032s0170, SapurV1A.0032s0190, SapurV1A.0036s0780, SapurV1A.0036s0790, SapurV1A.0036s1000, SapurV1A.0037s0360, SapurV1A.0038s0180,
SapurV1A.0039s0360, SapurV1A.0039s0370, SapurV1A.0040s0070, SapurV1A.0040s0210, SapurV1A.0041s0010, SapurV1A.0042s0230, SapurV1A.0043s0600, SapurV1A.0044s0180, SapurV1A.0044s0470, SapurV1A.0045s0250, SapurV1A.0046s0430, SapurV1A.0047s0110, SapurV1A.0048s0450, SapurV1A.0050s0200, SapurV1A.0050s0250, SapurV1A.0052s0100, SapurV1A.0054s0270, SapurV1A.0054s0650, SapurV1A.0055s0180, SapurV1A.0056s0560, SapurV1A.0058s0420, SapurV1A.0060s0520, SapurV1A.0060s0700, SapurV1A.0064s0190, SapurV1A.0064s0210,
SapurV1A.0067s0420, SapurV1A.0069s0020, SapurV1A.0071s0440, SapurV1A.0072s0230, SapurV1A.0073s0440, SapurV1A.0074s0190, SapurV1A.0076s0380, SapurV1A.0077s0390, SapurV1A.0077s0410, SapurV1A.0080s0540, SapurV1A.0081s0020, SapurV1A.0089s0570, SapurV1A.0090s0470, SapurV1A.0090s0790, SapurV1A.0091s0110, SapurV1A.0093s0260, SapurV1A.0094s0240, SapurV1A.0096s0030, SapurV1A.0096s0310, SapurV1A.0096s0480, SapurV1A.0099s0270, SapurV1A.0102s0100, SapurV1A.0106s0100, SapurV1A.0106s0200, SapurV1A.0107s0200,
SapurV1A.0111s0050, SapurV1A.0111s0320, SapurV1A.0113s0310, SapurV1A.0116s0250, SapurV1A.0119s0040, SapurV1A.0119s0410, SapurV1A.0126s0140, SapurV1A.0126s0390, SapurV1A.0128s0390, SapurV1A.0130s0210, SapurV1A.0130s0320, SapurV1A.0130s0430, SapurV1A.0133s0170, SapurV1A.0133s0230, SapurV1A.0135s0330, SapurV1A.0135s0570, SapurV1A.0138s0040, SapurV1A.0138s0160, SapurV1A.0139s0490, SapurV1A.0139s0520, SapurV1A.0142s0280, SapurV1A.0149s0240, SapurV1A.0150s0330, SapurV1A.0152s0340, SapurV1A.0152s0360,
SapurV1A.0152s0380, SapurV1A.0153s0570, SapurV1A.0155s0060, SapurV1A.0155s0230, SapurV1A.0158s0360, SapurV1A.0161s0290, SapurV1A.0162s0340, SapurV1A.0166s0120, SapurV1A.0166s0470, SapurV1A.0169s0130, SapurV1A.0170s0140, SapurV1A.0171s0110, SapurV1A.0178s0140, SapurV1A.0178s0150, SapurV1A.0181s0160, SapurV1A.0184s0020, SapurV1A.0186s0530, SapurV1A.0194s0210, SapurV1A.0195s0010, SapurV1A.0195s0240, SapurV1A.0196s0370, SapurV1A.0196s0400, SapurV1A.0198s0080, SapurV1A.0198s0340, SapurV1A.0198s0350,
SapurV1A.0200s0050, SapurV1A.0200s0260, SapurV1A.0202s0300, SapurV1A.0202s0410, SapurV1A.0205s0180, SapurV1A.0211s0180, SapurV1A.0213s0440, SapurV1A.0215s0280, SapurV1A.0216s0030, SapurV1A.0216s0370, SapurV1A.0218s0140, SapurV1A.0218s0370, SapurV1A.0220s0060, SapurV1A.0222s0130, SapurV1A.0226s0290, SapurV1A.0227s0100, SapurV1A.0230s0070, SapurV1A.0230s0100, SapurV1A.0231s0360, SapurV1A.0232s0150, SapurV1A.0233s0050, SapurV1A.0237s0300, SapurV1A.0239s0400, SapurV1A.0240s0020, SapurV1A.0241s0130,
SapurV1A.0242s0170, SapurV1A.0246s0090, SapurV1A.0248s0040, SapurV1A.0248s0170, SapurV1A.0256s0090, SapurV1A.0258s0280, SapurV1A.0261s0080, SapurV1A.0263s0120, SapurV1A.0264s0240, SapurV1A.0264s0260, SapurV1A.0264s0270, SapurV1A.0268s0230, SapurV1A.0269s0130, SapurV1A.0270s0190, SapurV1A.0289s0270, SapurV1A.0308s0140, SapurV1A.0312s0040, SapurV1A.0317s0040, SapurV1A.0317s0060, SapurV1A.0317s0300, SapurV1A.0319s0120, SapurV1A.0320s0030, SapurV1A.0320s0070, SapurV1A.0321s0070, SapurV1A.0322s0100,
SapurV1A.0324s0110, SapurV1A.0326s0330, SapurV1A.0329s0150, SapurV1A.0330s0040, SapurV1A.0336s0070, SapurV1A.0336s0110, SapurV1A.0338s0040, SapurV1A.0338s0160, SapurV1A.0342s0100, SapurV1A.0349s0080, SapurV1A.0352s0190, SapurV1A.0361s0040, SapurV1A.0378s0220, SapurV1A.0379s0330, SapurV1A.0386s0260, SapurV1A.0387s0170, SapurV1A.0388s0270, SapurV1A.0389s0020, SapurV1A.0392s0060, SapurV1A.0394s0140, SapurV1A.0398s0210, SapurV1A.0402s0140, SapurV1A.0405s0060, SapurV1A.0407s0010, SapurV1A.0408s0090,
SapurV1A.0410s0070, SapurV1A.0418s0310, SapurV1A.0420s0320, SapurV1A.0426s0040, SapurV1A.0429s0180, SapurV1A.0430s0170, SapurV1A.0432s0100, SapurV1A.0444s0210, SapurV1A.0450s0240, SapurV1A.0450s0250, SapurV1A.0458s0050, SapurV1A.0460s0090, SapurV1A.0470s0280, SapurV1A.0472s0060, SapurV1A.0474s0260, SapurV1A.0476s0090, SapurV1A.0477s0010, SapurV1A.0477s0260, SapurV1A.0482s0070, SapurV1A.0490s0050, SapurV1A.0492s0160, SapurV1A.0495s0050, SapurV1A.0502s0190, SapurV1A.0504s0010, SapurV1A.0515s0060,
SapurV1A.0516s0050, SapurV1A.0516s0060, SapurV1A.0521s0140, SapurV1A.0529s0140, SapurV1A.0533s0320, SapurV1A.0533s0340, SapurV1A.0533s0350, SapurV1A.0535s0060, SapurV1A.0539s0130, SapurV1A.0539s0140, SapurV1A.0542s0130, SapurV1A.0553s0120, SapurV1A.0557s0280, SapurV1A.0587s0090, SapurV1A.0594s0120, SapurV1A.0608s0080, SapurV1A.0609s0150, SapurV1A.0610s0070, SapurV1A.0610s0100, SapurV1A.0621s0130, SapurV1A.0621s0140, SapurV1A.0623s0030, SapurV1A.0623s0040, SapurV1A.0627s0020, SapurV1A.0635s0100,
SapurV1A.0645s0050, SapurV1A.0650s0030, SapurV1A.0652s0060, SapurV1A.0660s0170, SapurV1A.0661s0150, SapurV1A.0667s0120, SapurV1A.0669s0100, SapurV1A.0672s0190, SapurV1A.0673s0090, SapurV1A.0673s0140, SapurV1A.0676s0060, SapurV1A.0699s0230, SapurV1A.0733s0020, SapurV1A.0734s0030, SapurV1A.0741s0070, SapurV1A.0755s0200, SapurV1A.0766s0150, SapurV1A.0767s0040, SapurV1A.0779s0120, SapurV1A.0796s0070, SapurV1A.0804s0090, SapurV1A.0804s0110, SapurV1A.0805s0050, SapurV1A.0805s0160, SapurV1A.0812s0010,
SapurV1A.0815s0050, SapurV1A.0817s0090, SapurV1A.0827s0040, SapurV1A.0828s0030, SapurV1A.0829s0130, SapurV1A.0836s0010, SapurV1A.0837s0070, SapurV1A.0841s0100, SapurV1A.0846s0210, SapurV1A.0852s0040, SapurV1A.0863s0070, SapurV1A.0868s0020, SapurV1A.0871s0110, SapurV1A.0890s0080, SapurV1A.0907s0070, SapurV1A.0919s0090, SapurV1A.0923s0070, SapurV1A.0925s0060, SapurV1A.0927s0010, SapurV1A.0927s0070, SapurV1A.0928s0030, SapurV1A.0930s0020, SapurV1A.0936s0020, SapurV1A.0948s0020, SapurV1A.0949s0030,
SapurV1A.0956s0060, SapurV1A.0957s0060, SapurV1A.0970s0120, SapurV1A.0984s0050, SapurV1A.0984s0140, SapurV1A.1022s0090, SapurV1A.1057s0050, SapurV1A.1081s0030, SapurV1A.1083s0140, SapurV1A.1085s0050, SapurV1A.1088s0050, SapurV1A.1097s0040, SapurV1A.1112s0040, SapurV1A.1112s0050, SapurV1A.1118s0100, SapurV1A.1122s0080, SapurV1A.1169s0030, SapurV1A.1171s0030, SapurV1A.1190s0010, SapurV1A.1196s0070, SapurV1A.1213s0020, SapurV1A.1217s0020, SapurV1A.1219s0030, SapurV1A.1241s0090, SapurV1A.1249s0080,
SapurV1A.1252s0020, SapurV1A.1275s0050, SapurV1A.1289s0040, SapurV1A.1302s0010, SapurV1A.1310s0080, SapurV1A.1313s0110, SapurV1A.1382s0050, SapurV1A.1417s0010, SapurV1A.1428s0060, SapurV1A.1430s0080, SapurV1A.1463s0020, SapurV1A.1463s0030, SapurV1A.1473s0020, SapurV1A.1477s0050, SapurV1A.1488s0030, SapurV1A.1518s0060, SapurV1A.1538s0020, SapurV1A.1557s0040, SapurV1A.1564s0060, SapurV1A.1568s0070, SapurV1A.1579s0050, SapurV1A.1722s0010, SapurV1A.1725s0030, SapurV1A.1733s0020, SapurV1A.1734s0030,
SapurV1A.1759s0030, SapurV1A.1797s0020, SapurV1A.1806s0020, SapurV1A.1879s0010, SapurV1A.1880s0040, SapurV1A.1927s0020, SapurV1A.2003s0070, SapurV1A.2096s0040, SapurV1A.2122s0030, SapurV1A.2162s0020, SapurV1A.2197s0050, SapurV1A.2259s0030, SapurV1A.2264s0030, SapurV1A.2317s0030, SapurV1A.2332s0010, SapurV1A.2368s0030, SapurV1A.2368s0040, SapurV1A.2581s0030, SapurV1A.2616s0020, SapurV1A.2618s0010, SapurV1A.2632s0020, SapurV1A.2742s0030, SapurV1A.2887s0030, SapurV1A.2916s0010, SapurV1A.2928s0020,
SapurV1A.2969s0010, SapurV1A.3018s0010, SapurV1A.3077s0010, SapurV1A.3099s0010, SapurV1A.3173s0010, SapurV1A.3173s0020, SapurV1A.3199s0020, SapurV1A.3295s0010, SapurV1A.3401s0030, SapurV1A.3474s0020, SapurV1A.3561s0010, SapurV1A.3590s0010, SapurV1A.3604s0020, SapurV1A.3675s0030, SapurV1A.3804s0010, SapurV1A.3846s0010, SapurV1A.3907s0010, SapurV1A.3957s0010, SapurV1A.4018s0010, SapurV1A.4071s0010, SapurV1A.4118s0010, SapurV1A.4146s0010, SapurV1A.4177s0010
